Mitophagy - animal - Macaca fascicularis (crab-eating macaque)
KEGG pathway mcf04137
Organism: Macaca fascicularis (crab-eating macaque) (Eukaryotes > Animals > Mammals > Primates)
The steps and any description are KEGG's general ones. This genome's genes are matched to them by orthology.
Class: Cellular Processes > Transport and catabolism

Mitochondria act as the energy powerhouse of the cell, and are essential for eukaryotic cells to grow and function normally. However, deleterious byproducts of oxidative phosphorylation process called reactive oxidative species (ROS) lead to mitochondrial dysfunction. If the damage is too excessive to be repaired, such mitochondria are selectively recognized and targeted for degradation by a specific mode of autophagy, termed mitophagy. The loss of the mitochondrial membrane potential can induce mitophagy, involving the kinase PINK1 and the E3 ligase Parkin. PINK1 serves as the sensor for the mitochondrial depolarization and recruits Parkin, followed by ubiquitin-dependent recruitment of mitophagy receptors. There are also several PINK1/Parkin-independent mitophagy pathways, in which a group of LIR-containing receptors are required in response to different stimuli. Mitophagy contributes to the maintenance of a healthy mitochondrial network and the prevention of programmed cell death.

Interactions and regulation (reference wiring, genes placed by orthology)
Key: -> activation, -| inhibition, => induced expression, =| repressed expression, --- binding, -+- dissociation, ..> indirect effect, -/- lost interaction, ... state change.
AMFR -> the complex of UBA52 group (UBA52, RPS27A, UBB, UBC, 102117118 [RP-L40e], 102115834 [RP-L40e], 102136294 [RP-L40e], 101864869 [RP-S27Ae], 102146874 [RP-S27Ae], 102141400 [RP-S27Ae], 102123991 [RP-S27Ae]) + MFN1 group (MFN1, MFN2, RHOT1, RHOT2, FKBP8, TOMM70) (ubiquitination)
SMURF1/SMURF2 -> the complex of UBA52 group + MFN1 group (ubiquitination)
TRAF2 -> the complex of UBA52 group + MFN1 group (ubiquitination)
MARCHF5 -> the complex of UBA52 group + MFN1 group (ubiquitination)
AMBRA1 -> PINK1; HUWE1
PINK1 -> BCL2L1 (phosphorylation)
BCL2L1 -| PGAM5
PGAM5 -| FUNDC1/123574090 [FUNDC1] (dephosphorylation)
FUNDC1/123574090 [FUNDC1] --- GABARAP group (GABARAP, GABARAPL2, GABARAPL1, MAP1LC3A, MAP1LC3C, MAP1LC3B, 102122168 [GABARAP], 102146106 [MAP1LC], 102133082 [MAP1LC])
HUWE1 -> the complex of UBA52 group + MFN1 group (ubiquitination)
the complex of PINK1 + TOMM40/TOMM40L + TOMM70 + TOMM20L/TOMM20 + TOMM7 -> SIAH1/102147140 [SIAH1]; ARIH1; BECN2/BECN1
the complex of PINK1 + TOMM40/TOMM40L + TOMM70 + TOMM20L/TOMM20 + TOMM7 -> PRKN (phosphorylation)
ARIH1 -> the complex of UBA52 group + MFN1 group (ubiquitination)
SIAH1/102147140 [SIAH1] -> the complex of UBA52 group + MFN1 group (ubiquitination)
PRKN -> the complex of UBA52 group + MFN1 group (ubiquitination)
PRKN -| MFN2
MFN2 --- OPA1
MUL1 -> the complex of UBA52 group + MFN1 group (ubiquitination)
TBK1 -> SQSTM1; CALCOCO2; OPTN (phosphorylation)
CALCOCO2 --- GABARAP group
SQSTM1 --- GABARAP group
OPTN --- GABARAP group
USP8 -> PRKN
USP15 -| MFN1 group
MFN1 group --- TAX1BP1; SQSTM1; CALCOCO2; OPTN; NBR1
TAX1BP1 --- GABARAP group
NBR1 --- GABARAP group
USP30 -| MFN1 group
CSNK2A1/CSNK2A2/CSNK2B -| FUNDC1/123574090 [FUNDC1] (phosphorylation)
SRC -| FUNDC1/123574090 [FUNDC1] (phosphorylation)
ULK1 -> FUNDC1/123574090 [FUNDC1]; BNIP3; BNIP3L (phosphorylation)
BNIP3L --- GABARAP group
BNIP3 --- GABARAP group
EIF2AK3 phosphorylates EIF2S1
EIF2S1 -> ATF4
ATF4 => PRKN
HRAS group (HRAS, KRAS, NRAS, MRAS, RRAS, RRAS2) -> HIF1A (indirect effect)
HIF1A => BNIP3; BNIP3L
MAPK9/MAPK8/MAPK10 -> JUN (phosphorylation)
E2F1 => BNIP3
RELA =| BNIP3
BCL2L13 --- GABARAP group
FKBP8 --- GABARAP group
MUL1 --- GABARAP group
SAMM50 --- GABARAP group
PHB2 --- GABARAP group
NLRX1 --- GABARAP group
MTX3 group (MTX3, MTX2, MTX1, 123571778 [MTX]) --- GABARAP group
FOXO3 -> CITED2
CITED2 =| BNIP3L
SP1 => BNIP3L
TP53 => BNIP3L
RABGEF1 -> RAB5A group (RAB5A, RAB5B, RAB5C, 102133230 [RAB5C])
the complex of MON1B/MON1A + 102116774 [CCZ1] -> RAB7A/RAB7B
PRKN -> MITF; TFEB; TFE3 (indirect effect)
FIS1 -> TBC1D15/TBC1D17
TBC1D15/TBC1D17 -> RAB7A/RAB7B

Genes
AMBRA1 (101925989): activating molecule in BECN1-regulated autophagy protein 1 isoform X1 [K17985]
PINK1 (102125675): serine/threonine-protein kinase PINK1, mitochondrial [K05688; EC 2.7.11.1]
TOMM7 (102138596): mitochondrial import receptor subunit TOM7 homolog [K17771]
TOMM40 (102138102): mitochondrial import receptor subunit TOM40 homolog [K11518]
TOMM40L (101925730): mitochondrial import receptor subunit TOM40B isoform X1 [K11518]
TOMM20L (102137021): TOMM20-like protein 1 [K17770]
TOMM20 (102119508): mitochondrial import receptor subunit TOM20 homolog [K17770]
TOMM70 (102137706): mitochondrial import receptor subunit TOM70 [K17768]
PRKN (102134446): E3 ubiquitin-protein ligase parkin isoform X3 [K04556; EC 2.3.2.31]
MARCHF5 (102126725): E3 ubiquitin-protein ligase MARCHF5 [K10660; EC 2.3.2.27]
TRAF2 (101925175): TNF receptor-associated factor 2 isoform X4 [K03173; EC 2.3.2.27]
SMURF1 (102126087): E3 ubiquitin-protein ligase SMURF1 isoform X5 [K04678; EC 2.3.2.26]
SMURF2 (102123469): E3 ubiquitin-protein ligase SMURF2 isoform X1 [K04678; EC 2.3.2.26]
AMFR (101865016): E3 ubiquitin-protein ligase AMFR [K10636; EC 2.3.2.36]
MUL1 (101864962): mitochondrial ubiquitin ligase activator of NFKB 1 isoform X1 [K15688; EC 2.3.2.27]
HUWE1 (101925279): E3 ubiquitin-protein ligase HUWE1 isoform X6 [K10592; EC 2.3.2.26]
102147140: E3 ubiquitin-protein ligase SIAH1-like [K04506; EC 2.3.2.27]
SIAH1 (102143770): E3 ubiquitin-protein ligase SIAH1 isoform X4 [K04506; EC 2.3.2.27]
ARIH1 (102119270): LOW QUALITY PROTEIN: E3 ubiquitin-protein ligase ARIH1 [K11968; EC 2.3.2.31]
MFN1 (102124269): mitofusin-1 isoform X1 [K21356; EC 3.6.5.-]
MFN2 (101926564): mitofusin-2 [K06030; EC 3.6.5.-]
RHOT1 (101926801): mitochondrial Rho GTPase 1 isoform X1 [K07870; EC 3.6.5.-]
RHOT2 (102118818): mitochondrial Rho GTPase 2 isoform X3 [K07871; EC 3.6.5.-]
102117118: ubiquitin-like [K02927]
102115834: ubiquitin-ribosomal protein eL40 fusion protein-like [K02927]
UBA52 (101866252): ubiquitin-ribosomal protein eL40 fusion protein [K02927]
102136294: ubiquitin-ribosomal protein eL40 fusion protein-like [K02927]
RPS27A (102142514): ubiquitin-ribosomal protein eS31 fusion protein [K02977]
101864869: ubiquitin-40S ribosomal protein S27a [K02977]
102146874: ubiquitin-40S ribosomal protein S27a-like [K02977]
102141400: ubiquitin-40S ribosomal protein S27a-like [K02977]
102123991: ubiquitin-40S ribosomal protein S27a-like [K02977]
UBB (101926775): polyubiquitin-B [K08770]
UBC (102143130): polyubiquitin-C [K08770]
TAX1BP1 (101925628): tax1-binding protein 1 isoform X2 [K21347]
SQSTM1 (102144942): sequestosome-1 isoform X1 [K14381]
CALCOCO2 (101865725): calcium-binding and coiled-coil domain-containing protein 2 isoform X1 [K21348]
OPTN (102122718): optineurin isoform X3 [K19946]
NBR1 (102118025): next to BRCA1 gene 1 protein isoform X1 [K17987]
TBK1 (102144774): serine/threonine-protein kinase TBK1 isoform X1 [K05410; EC 2.7.11.10]
GABARAP (102145217): gamma-aminobutyric acid receptor-associated protein [K08341]
GABARAPL2 (101925587): gamma-aminobutyric acid receptor-associated protein-like 2 isoform X3 [K08341]
GABARAPL1 (101864971): gamma-aminobutyric acid receptor-associated protein-like 1 [K08341]
102122168: gamma-aminobutyric acid receptor-associated protein-like [K08341]
MAP1LC3A (101926715): microtubule-associated protein 1 light chain 3 alpha isoform X2 [K10435]
MAP1LC3C (102147181): microtubule-associated protein 1 light chain 3 gamma [K10435]
MAP1LC3B (101925226): microtubule-associated protein 1 light chain 3 beta isoform X2 [K10435]
102146106: microtubule-associated proteins 1A/1B light chain 3C [K10435]
102133082: microtubule-associated proteins 1A/1B light chain 3B-like [K10435]
BECN2 (102115402): beclin-2 [K08334]
BECN1 (101867267): beclin-1 isoform X4 [K08334]
USP8 (101926489): ubiquitin carboxyl-terminal hydrolase 8 isoform X1 [K11839; EC 3.4.19.12]
USP15 (101865179): ubiquitin carboxyl-terminal hydrolase 15 isoform X1 [K21343; EC 3.4.19.12]
USP30 (101864868): ubiquitin carboxyl-terminal hydrolase 30 isoform X1 [K11851; EC 3.4.19.12]
BCL2L1 (102140222): bcl-2-like protein 1 isoform X1 [K04570]
PGAM5 (102128936): serine/threonine-protein phosphatase PGAM5, mitochondrial isoform X1 [K15637; EC 3.1.3.16]
CSNK2A1 (102125825): casein kinase II subunit alpha isoform X2 [K03097; EC 2.7.11.1]
CSNK2A2 (101865560): casein kinase II subunit alpha' isoform X2 [K03097; EC 2.7.11.1]
CSNK2B (102125227): casein kinase II subunit beta isoform X1 [K03115]
SRC (102116225): proto-oncogene tyrosine-protein kinase Src isoform X1 [K05704; EC 2.7.10.2]
ULK1 (102141167): serine/threonine-protein kinase ULK1 isoform X4 [K21357; EC 2.7.11.1]
FUNDC1 (102119471): FUN14 domain-containing protein 1 isoform X2 [K17986]
123574090: FUN14 domain-containing protein 1-like [K17986]
BNIP3 (102116967): BCL2/adenovirus E1B 19 kDa protein-interacting protein 3 [K15464]
BNIP3L (102122068): BCL2/adenovirus E1B 19 kDa protein-interacting protein 3-like [K15465]
BCL2L13 (101866359): bcl-2-like protein 13 isoform X1 [K15485]
FKBP8 (101864844): peptidyl-prolyl cis-trans isomerase FKBP8 isoform X3 [K09574; EC 5.2.1.8]
SAMM50 (101864914): sorting and assembly machinery component 50 homolog [K07277]
PHB2 (102136314): prohibitin-2 [K17081]
NLRX1 (102134229): NLR family member X1 isoform X1 [K12653]
MTX3 (102127144): metaxin-3 isoform X3 [K17776]
MTX2 (102131884): metaxin-2 isoform X2 [K17776]
MTX1 (101926624): metaxin-1 [K17776]
123571778: metaxin-1-like [K17776]
EIF2AK3 (102117377): eukaryotic translation initiation factor 2-alpha kinase 3 isoform X1 [K08860; EC 2.7.11.1]
EIF2S1 (101925386): eukaryotic translation initiation factor 2 subunit 1 [K03237]
ATF4 (102117938): cyclic AMP-dependent transcription factor ATF-4 [K04374]
MAPK9 (102118497): mitogen-activated protein kinase 9 isoform X1 [K04440; EC 2.7.11.24]
MAPK8 (102126339): mitogen-activated protein kinase 8 isoform X2 [K04440; EC 2.7.11.24]
MAPK10 (102121272): mitogen-activated protein kinase 10 isoform X1 [K04440; EC 2.7.11.24]
JUN (102126446): transcription factor Jun [K04448]
RELA (101867324): transcription factor p65 isoform X1 [K04735]
HRAS (102118744): GTPase HRas [K02833]
KRAS (102131483): GTPase KRas isoform X1 [K07827]
NRAS (102137913): GTPase NRas [K07828]
MRAS (101865297): ras-related protein M-Ras isoform X1 [K07831]
RRAS (102131991): ras-related protein R-Ras [K07829]
RRAS2 (102143296): ras-related protein R-Ras2 isoform X1 [K07830]
E2F1 (102146018): transcription factor E2F1 [K17454]
HIF1A (101866092): hypoxia-inducible factor 1-alpha [K08268]
SP1 (102115996): transcription factor Sp1 isoform X3 [K04684]
TP53 (102135998): cellular tumor antigen P53 [K04451]
FOXO3 (101925779): forkhead box protein O3 isoform X1 [K09408]
CITED2 (102126995): cbp/p300-interacting transactivator 2 [K21361]
MITF (102121325): microphthalmia-associated transcription factor isoform X1 [K09455]
TFEB (102125485): transcription factor EB isoform X2 [K15590]
TFE3 (102144652): transcription factor E3 isoform X1 [K09105]
RABGEF1 (102135775): rab5 GDP/GTP exchange factor isoform X1 [K20131]
RAB5A (102144117): ras-related protein Rab-5A isoform X1 [K07887]
RAB5B (101865961): ras-related protein Rab-5B [K07888]
RAB5C (102116190): ras-related protein Rab-5C [K07889]
102133230: ras-related protein Rab-5C-like [K07889]
MON1B (101866652): vacuolar fusion protein MON1 homolog B isoform X1 [K20195]
MON1A (102126726): vacuolar fusion protein MON1 homolog A isoform X2 [K20195]
102116774: vacuolar fusion protein CCZ1 homolog B isoform X1 [K27045]
RAB7A (102143515): ras-related protein Rab-7a [K07897; EC 3.6.5.2]
RAB7B (102137760): ras-related protein Rab-7b isoform X3 [K07898]
TBC1D15 (101865877): TBC1 domain family member 15 isoform X1 [K20168]
TBC1D17 (102138972): TBC1 domain family member 17 isoform X1 [K19945]
FIS1 (107126408): mitochondrial fission 1 protein isoform X2 [K17969]
ATG9B (102145270): autophagy-related protein 9B [K17907]
ATG9A (102143533): autophagy-related protein 9A isoform X1 [K17907]
OPA1 (102117668): dynamin-like 120 kDa protein, mitochondrial isoform X5 [K17079; EC 3.6.5.5]
VCP (101864872): transitional endoplasmic reticulum ATPase isoform X1 [K13525]

Compounds on the reference map, across all species
GDP; GTP

Related pathways
Autophagy - animal; Apoptosis

References
Pickrell AM and Youle RJ. The roles of PINK1, parkin, and mitochondrial fidelity in Parkinson's disease. Neuron 85:257-73 (2015) doi:10.1016/j.neuron.2014.12.007
Durcan TM and Fon EA. The three 'P's of mitophagy: PARKIN, PINK1, and post-translational modifications. Genes Dev 29:989-99 (2015) doi:10.1101/gad.262758.115
Shirihai OS et al. How mitochondrial dynamism orchestrates mitophagy. Circ Res 116:1835-49 (2015) doi:10.1161/CIRCRESAHA.116.306374
Hamacher-Brady A and Brady NR. Mitophagy programs: mechanisms and physiological implications of mitochondrial targeting by autophagy. Cell Mol Life Sci 73:775-95 (2016) doi:10.1007/s00018-015-2087-8
Yamano K et al. The ubiquitin signal and autophagy: an orchestrated dance leading to mitochondrial degradation. EMBO Rep 17:300-16 (2016) doi:10.15252/embr.201541486
Yamaguchi O et al. Receptor-mediated mitophagy. J Mol Cell Cardiol 95:50-6 (2016) doi:10.1016/j.yjmcc.2016.03.010
Roberts RF et al. Defending the mitochondria: The pathways of mitophagy and mitochondrial-derived vesicles. Int J Biochem Cell Biol 79:427-436 (2016) doi:10.1016/j.biocel.2016.07.020
Arena G and Valente EM. PINK1 in the limelight: multiple functions of an eclectic protein in human health and disease. J Pathol 241:251-263 (2017) doi:10.1002/path.4815
